L-lysine degradation via saccharopine pathway in Buchnera aphidicola BCc

Class: Amino-acid degradation. Proteins placed by automatic annotation (unreviewed entries).

Sub-pathway: glutaryl-CoA from L-lysine
Step 6 of 6: dihydrolipoyllysine-residue succinyltransferase (EC 2.3.1.61). Genes: sucB (BCc_185, Q057P2)
  N(6)-[(R)-dihydrolipoyl]-L-lysyl-[protein] + succinyl-CoA = N(6)-[(R)-S(8)-succinyldihydrolipoyl]-L-lysyl-[protein] + CoA [RHEA:15213]
